A KEGG organism pathway
Organism: Proteus columbae (Prokaryotes > Bacteria > Enterobacteria > Proteus)
Genes are placed on KEGG's reference pathway by orthology. The organism may not use every step.
Only part of this genome's gene assignments is listed here.

Genes
wecA (F1325_00960): UDP-N-acetylglucosamine--undecaprenyl-phosphate N-acetylglucosaminephosphotransferase [K02851; EC 2.7.8.33, 2.7.8.35]

Name of this pathway: O-Antigen repeat unit biosynthesis - Proteus columbae
KEGG pathway pcol00542
Class: Metabolism > Glycan biosynthesis and metabolism

O-antigen is a repetitive glycan polymer synthesized as the most variable part in the lipopolysaccharide (LPS) biosynthesis (map00541). Structural diversity of O-antigen repeat units results from genetic diversity as summarized here for completely sequenced Escherichia coli genomes, many of which are for pathogenic strains.
